One subsystem of EMBL GEMs Flavobacterium enshiense DK69, a genome-scale metabolic model of Flavobacterium enshiense DK69: 8 reactions and 9 genes.
The model file names no subsystems; reactions are grouped by the subsystem or pathway that their identifiers have in BiGG, VMH, KEGG or MetaCyc, so a group may be only a fragment of its pathway.

reaction | equation | compartment | EC | gene rule | PMID
D-serine dehydrogenase | NADP+ + D-Serine <-> 2-Aminomalonate semialdehyde + H+ + NADPH | cytosol | - | - | -
L-serine dehydrogenase | NADP+ + L-Serine <-> 2-Aminomalonate semialdehyde + H+ + NADPH | cytosol | 1.1.1.276 | WP_023574534.1 | -
Glycine hydroxymethyltransferase, reversible | L-Serine + 5,6,7,8-Tetrahydrofolate <-> Glycine + H2O + 5,10-Methylenetetrahydrofolate | cytosol | 2.1.2.1 | WP_023574861.1 | -
Glycine C-acetyltransferase | Acetyl-CoA + Glycine <-> L-2-Amino-3-oxobutanoate + CoA | cytosol | 2.3.1.37 | WP_023572119.1 or WP_023572802.1 or WP_023573162.1 | -
Phosphoglycerate dehydrogenase | 3-Phospho-D-glycerate + NAD+ -> 3-Phosphohydroxypyruvate + H+ + NADH | cytosol | 1.1.1.95 | WP_023572154.1 or WP_035630359.1 | -
Phosphoserine transaminase | 3-Phosphohydroxypyruvate + L-Glutamate -> 2-Oxoglutarate + O-Phospho-L-serine | cytosol | 2.6.1.52 | WP_023572155.1 | -
D-serine deaminase | D-Serine -> Ammonium + Pyruvate | cytosol | 4.3.1.18 | WP_023572358.1 | -
L-serine deaminase | L-Serine -> Ammonium + Pyruvate | cytosol | 4.3.1.19 | WP_023572358.1 | -

Subsystem: Glycine and Serine Metabolism